A KEGG organism pathway
Organism: Variovorax boronicumulans (Prokaryotes > Bacteria > Betaproteobacteria > Variovorax)
Projected from a reference pathway through KEGG orthologs, so not all of it need apply to this organism.

## Reactions
  di-trans,poly-cis-Undecaprenyl diphosphate => di-trans,poly-cis-Undecaprenyl phosphate. di-trans,poly-cis-Undecaprenyl diphosphate + H2O <=> di-trans,poly-cis-Undecaprenyl phosphate + Orthophosphate (R05627, EC 3.6.1.27). Catalysed by undecaprenyl-diphosphatase: CKY39_23405; undecaprenyl-diphosphatase: CKY39_14090.
  UDP-N-acetyl-alpha-D-glucosamine => UDP-2-acetamido-4-dehydro-2,6-dideoxyglucose. UDP-N-acetyl-alpha-D-glucosamine <=> UDP-2-acetamido-4-dehydro-2,6-dideoxyglucose + H2O (R10266, EC 4.2.1.135). Catalysed by UDP-N-acetylglucosamine 4,6-dehydratase: CKY39_06105.
  UDP-D-glucose + 1,2-Diacyl-sn-glycerol => beta-Glc-DAG. UDP-D-glucose + 1,2-Diacyl-sn-glycerol <=> UDP + beta-Glc-DAG (R12898, EC 2.4.1.315). Catalysed by processive 1,2-diacylglycerol beta-glucosyltransferase: CKY39_30815.
  UDP-D-glucose + beta-Glc-DAG => Glc2-DAG. UDP-D-glucose + beta-Glc-DAG <=> UDP + Glc2-DAG (R12899, EC 2.4.1.315). Catalysed by processive 1,2-diacylglycerol beta-glucosyltransferase: CKY39_30815.

Name of this pathway: Teichoic acid biosynthesis - Variovorax boronicumulans
KEGG pathway vbo00552
Class: Metabolism > Glycan biosynthesis and metabolism

Teichoic acids (TAs) are a class of cell surface glycopolymers found in the cell wall of Gram-positive bacteria. They are anionic polymers consisting of glycerol phosphate (GroP) or ribitol phosphate (RboP) repeat units linked by phosphodiester bonds. There are two types of teichoic acids: wall teichoic acid (WTA), which is attached to peptidoglycan by a disaccharide linkage unit, and lipoteichoic acid (LTA), which is attached to the plasma membrane by the Glc-DAG anchor. The repat units of both WTA and LTA may further be modified by glycosyl residues and/or D-alanine esters, generating structural variations.
